Galactose metabolism - Microbacterium limosum
KEGG pathway mliy00052
Organism: Microbacterium limosum (Prokaryotes > Bacteria > Actinomycetota > Microbacterium)
The steps and any description are KEGG's general ones. This genome's genes are matched to them by orthology.
Class: Metabolism > Carbohydrate metabolism

## Galactose degradation, Leloir pathway, galactose => alpha-D-glucose-1P (module M00632, complete in this genome)
Step 1: D-Galactose <=> alpha-D-Galactose (R10619, EC 5.1.3.3). Catalysed by aldose 1-epimerase: RYJ27_00705, RYJ27_02755.
Step 2: alpha-D-Galactose => alpha-D-Galactose 1-phosphate. ATP + alpha-D-Galactose <=> ADP + alpha-D-Galactose 1-phosphate (R01092, EC 2.7.1.6). Catalysed by galactokinase: galK (RYJ27_01490).
Step 3: alpha-D-Galactose 1-phosphate + UDP-glucose <=> UDP-alpha-D-galactose + D-Glucose 1-phosphate. UDP-glucose + alpha-D-Galactose 1-phosphate <=> D-Glucose 1-phosphate + UDP-alpha-D-galactose (R00955, EC 2.7.7.12). Catalysed by UDPglucose--hexose-1-phosphate uridylyltransferase: galT (RYJ27_01495).
Step 4: UDP-alpha-D-galactose <=> UDP-glucose. UDP-glucose <=> UDP-alpha-D-galactose (R00291, EC 5.1.3.2). Catalysed by UDP-glucose 4-epimerase: galE (RYJ27_03225).

## Further reactions
UDP-alpha-D-galactose <=> UDP-alpha-D-galactofuranose (R00505, EC 5.4.99.9). Catalysed by UDP-galactopyranose mutase: glf (RYJ27_08815).
D-Tagatose 6-phosphate <=> D-Tagatose 1,6-bisphosphate. D-Tagatose 6-phosphate + ATP <=> D-Tagatose 1,6-bisphosphate + ADP (R03236, EC 2.7.1.11). Catalysed by ATP-dependent phosphofructokinase / diphosphate-dependent phosphofructokinase: RYJ27_07980.
D-Galactose <=> D-Tagatose (R13545, EC 5.3.1.4). Catalysed by L-arabinose isomerase: araA (RYJ27_02735).
alpha-D-Glucose <=> alpha-D-Glucose 6-phosphate. ATP + alpha-D-Glucose <=> ADP + alpha-D-Glucose 6-phosphate (R01786, EC 2.7.1.2). Catalysed by glucokinase: RYJ27_04380.
Sucrose => D-Glucose + D-Fructose. Sucrose + H2O <=> D-Fructose + D-Glucose (R00801, EC 3.2.1.20). Catalysed by alpha-glucosidase: RYJ27_00390.
D-Glucose 1-phosphate <=> UDP-glucose. UTP + D-Glucose 1-phosphate <=> Diphosphate + UDP-glucose (R00289, EC 2.7.7.9). Catalysed by UTP--glucose-1-phosphate uridylyltransferase: galU (RYJ27_10015).
D-Glucose 1-phosphate <=> alpha-D-Glucose 6-phosphate (R00959, EC 5.4.2.2). Catalysed by phosphoglucomutase: pgm (RYJ27_01510).

## Modules complete in this genome
Galactose degradation, Leloir pathway, galactose => alpha-D-glucose-1P (M00632)
UDP-Gal biosynthesis, Gal => UDP-Gal (M00554)
UDP-Galf biosynthesis, UDP-Glc => UDP-Galf (M01004)
